Gluconeogenesis in Cytobacillus dafuensis

Class: Carbohydrate biosynthesis. Proteins placed by automatic annotation (unreviewed entries).

Member: glucose-6-phosphate isomerase (EC 5.3.1.9). Genes: pgi (FSZ17_18790, A0A5B8Z7K8)
  alpha-D-glucose 6-phosphate = beta-D-fructose 6-phosphate [RHEA:11816]
Member: triose-phosphate isomerase (EC 5.3.1.1). Genes: tpiA (FSZ17_20865, A0A5B8Z8S6)
  D-glyceraldehyde 3-phosphate = dihydroxyacetone phosphate [RHEA:18585]
Member: phosphoenolpyruvate carboxykinase (ATP) (EC 4.1.1.49). Genes: pckA (FSZ17_18195, A0A5B8Z7F6)
  oxaloacetate + ATP = phosphoenolpyruvate + ADP + CO2 [RHEA:18617]
Member: L-serine ammonia-lyase (EC 4.3.1.17). Genes: sdaAB (FSZ17_10620, A0A5B8Z413)
  L-serine = pyruvate + NH4(+) [RHEA:19169]
